# Glycerolipid metabolism - Treponema pedis
KEGG pathway tped00561
Organism: Treponema pedis (Prokaryotes > Bacteria > Spirochaetota > Treponema)
Derived from the reference map by orthology, which does not show that the pathway is active here.
Class: Metabolism > Lipid metabolism

[Reactions]
  1-Acyl-sn-glycerol 3-phosphate => Phosphatidate. Phosphatidate + CoA <=> 1-Acyl-sn-glycerol 3-phosphate + Acyl-CoA (R02241, EC 2.3.1.51). Catalysed by 1-acyl-sn-glycerol-3-phosphate acyltransferase: TPE_1689.
  Glycerol => sn-Glycerol 3-phosphate. ATP + Glycerol <=> ADP + sn-Glycerol 3-phosphate (R00847, EC 2.7.1.30). Catalysed by glycerol kinase: glpK (TPE_2255).
  D-Glyceraldehyde <=> D-Glycerate. D-Glyceraldehyde + NAD+ + H2O <=> D-Glycerate + NADH + H+ (R01752, EC 1.2.1.3). Catalysed by aldehyde dehydrogenase (NAD+): TPE_1189.
